Naphthalene degradation - Staphylococcus saprophyticus
KEGG pathway ssp00626
Organism: Staphylococcus saprophyticus (Prokaryotes > Bacteria > Bacilli > Staphylococcus)
The steps and any description are KEGG's general ones. This genome's genes are matched to them by orthology.
Class: Metabolism > Xenobiotics biodegradation and metabolism

## Reactions
* 1-Hydroxymethylnaphthalene => 1-Naphthaldehyde. 1-Hydroxymethylnaphthalene + NAD+ <=> 1-Naphthaldehyde + NADH + H+ (R06917, EC 1.1.1.1). Catalysed by S-(hydroxymethyl)glutathione dehydrogenase / alcohol dehydrogenase: SSP1623.
* (2-Naphthyl)methanol => 2-Naphthaldehyde. (2-Naphthyl)methanol + NAD+ <=> 2-Naphthaldehyde + NADH + H+ (R06927, EC 1.1.1.1). Catalysed by S-(hydroxymethyl)glutathione dehydrogenase / alcohol dehydrogenase: SSP1623.
